One subsystem of EMBL GEMs Methyloferula stellata AR4 AR4T, a genome-scale metabolic model of Methyloferula stellata AR4 AR4T: 3 reactions and 1 gene.
The model file names no subsystems; reactions are grouped by the subsystem or pathway that their identifiers have in BiGG, VMH, KEGG or MetaCyc, so a group may be only a fragment of its pathway.

1. Dehydrogluconokinase, EC 2.7.1.13
   ATP + 2 H+ + 2-Dehydro-D-gluconate => ADP + 6-Phospho-2-dehydro-D-gluconate  (cytosol)

2. Phosphogluconate 2 dehydrogenase, EC 1.1.1.43
   Nicotinamide adenine dinucleotide phosphate - reduced + 6-Phospho-2-dehydro-D-gluconate <=> 6-Phospho-D-gluconate + 2 H+ + Nicotinamide adenine dinucleotide phosphate  (cytosol)
   Genes: WP_020174531.1

3. GADktpp, EC 1.1.99.3
   Flavin adenine dinucleotide oxidized [cytosol] + D-Gluconate [periplasm] <=> Flavin adenine dinucleotide reduced [cytosol] + 2-Dehydro-D-gluconate [periplasm]

Subsystem: Glycolysis